Pathway: imipramine pharmacokinetics pathway
Species: Ictidomys tridecemlineatus
Database: Rat Genome Database Pathway Ontology annotations
Description: The pathway of processing - absorption, distribution, metabolism or elimination - of imipramine. Genetic variations can result in changes in the availability of the drug.
Identifier: PW:0001986
Parent terms: is a imipramine drug pathway
Evidence codes: ISO sequence orthology

Genes annotated directly: ISO from SMPDB (4):
- Cyp1a2 (cytochrome P450 family 1 subfamily A member 2)
- LOC101961588 (cytochrome P450 2D17)
- Slc6a2 (solute carrier family 6 member 2)
- Slc6a4 (solute carrier family 6 member 4)
